AMP biosynthesis via de novo pathway in Leifsonia soli

Class: Purine metabolism. Proteins placed by automatic annotation (unreviewed entries).

Sub-pathway: AMP from IMP
Step 1 of 2: adenylosuccinate synthase (EC 6.3.4.4). Genes: purA (BJ963_002342, A0A852T1T6)
  IMP + L-aspartate + GTP = N(6)-(1,2-dicarboxyethyl)-AMP + GDP + phosphate + 2 H(+) [RHEA:15753]
